Disease: secondary Parkinson disease
Species: Mus musculus
Database: Rat Genome Database disease ontology annotations
Description: Conditions which feature clinical manifestations resembling primary Parkinson's disease that are caused by a known or suspected condition. Examples include parkinsonism caused by vascular injury, drugs, trauma, toxin exposure, neoplasms, infections and degenerative or hereditary conditions. Clinical features may include bradykinesia, rigidity, parkinsonian gait, and masked facies. In general, tremor is less prominent in secondary parkinsonism than in the primary form. (From Joynt, Clinical Neurology, 1998, Ch38, pp39-42)
Identifier: DOID:13548
Synonyms: atherosclerotic parkinsonism; disorder presenting primarily with parkinsonism; secondary Parkinson's disease; secondary parkinsonism; Secondary Vascular Parkinson's Disease; secondary vascular Parkinson disease
Parent terms: is a Parkinsonism; is a neurodegenerative disease
Child terms with annotated genes: NEURODEVELOPMENTAL DISORDER WITH EARLY-ONSET PARKINSONISM AND BEHAVIORAL ABNORMALITIES (1); MPTP Poisoning (3)
Evidence codes: ISO sequence orthology

Genes annotated directly (14):
- Bche (butyrylcholinesterase): ISO from CTD PMID:30410011
- Cnr2 (cannabinoid receptor 2): ISO from CTD PMID:27317300
- Shh (sonic hedgehog signaling molecule): ISO from CTD PMID:11771942
- Pon1 (paraoxonase 1): ISO from CTD PMID:26457621
- Nos2 (nitric oxide synthase 2, inducible): ISO from CTD PMID:25634431
- Tfam (transcription factor A, mitochondrial): ISO from CTD PMID:28595911
- Slc18a2 (solute carrier family 18 (vesicular monoamine), member 2): ISO from CTD PMID:34774656
- Gdnf (glial cell line derived neurotrophic factor): ISO from CTD PMID:19909981
- Snca (synuclein, alpha): ISO from CTD PMID:34332006
- Abcb1a (ATP-binding cassette, sub-family B member 1A): ISO from CTD PMID:26457621
- Atp13a2 (ATPase type 13A2): ISO from CTD PMID:22285144
- Rgs2 (regulator of G-protein signaling 2): ISO from CTD PMID:18347610
- Fmc1 (formation of mitochondrial complex V assembly factor 1): ISO from CTD PMID:29371327
- Prkn (parkin RBR E3 ubiquitin protein ligase): ISO from CTD PMID:15993444

Further genes annotated to more specific terms (4):
Aqp9 Il17a Ins2 Ptrhd1
